Urate degradation in Kushneria indalinina DSM 14324

Class: Purine metabolism. Proteins placed by automatic annotation (unreviewed entries).

Sub-pathway: (S)-allantoin from urate
Step 3 of 3: 2-oxo-4-hydroxy-4-carboxy-5-ureidoimidazoline decarboxylase (EC 4.1.1.97). Genes: C8D72_1442 (A0A3D9DV38)
  5-hydroxy-2-oxo-4-ureido-2,5-dihydro-1H-imidazole-5-carboxylate + H(+) = (S)-allantoin + CO2 [RHEA:26301]
